Organism: Brassica rapa
Source: MapMan bin assignment (PLAZA 5.0)

Kinase (2):
BraA01t02056Z BraA10t43426Z

MapMan bin: Carbohydrate metabolism > nucleotide sugar biosynthesis > UDP-L-arabinose biosynthesis > salvage biosynthesis
Identifier: 3.13.7.2
Parent bin: Carbohydrate metabolism > nucleotide sugar biosynthesis > UDP-L-arabinose biosynthesis
Child terms with annotated genes: Carbohydrate metabolism > nucleotide sugar biosynthesis > UDP-L-arabinose biosynthesis > salvage biosynthesis > L-arabinose kinase (2)
